Protoporphyrin-IX biosynthesis in Strix occidentalis caurina

Class: Porphyrin-containing compound metabolism. Proteins placed by automatic annotation (unreviewed entries).

Sub-pathway: 5-aminolevulinate from glycine
Step 1 of 1: 5-aminolevulinate synthase (EC 2.3.1.37). Genes: ENSSOCG00000007287.1 (A0A8D0F365)
  succinyl-CoA + glycine + H(+) = 5-aminolevulinate + CO2 + CoA [RHEA:12921]

Sub-pathway: coproporphyrinogen-III from 5-aminolevulinate
Step 1 of 4: porphobilinogen synthase (EC 4.2.1.24). Genes: ENSSOCG00000017057.1 (A0A8D0G1R7)
  2 5-aminolevulinate = porphobilinogen + 2 H2O + H(+) [RHEA:24064]
Step 2 of 4: hydroxymethylbilane synthase (EC 2.5.1.61). Genes: ENSSOCG00000000225.1 (A0A8D0KPK7)
  4 porphobilinogen + H2O = hydroxymethylbilane + 4 NH4(+) [RHEA:13185]
Step 3 of 4: uroporphyrinogen-III synthase (EC 4.2.1.75). Genes: ENSSOCG00000002626.1 (A0A8D0EQ04)
  hydroxymethylbilane = uroporphyrinogen III + H2O [RHEA:18965]
Step 4 of 4: uroporphyrinogen decarboxylase (EC 4.1.1.37). Genes: ENSSOCG00000001831.1 (A0A8D0KQN3)
  uroporphyrinogen III + 4 H(+) = coproporphyrinogen III + 4 CO2 [RHEA:19865]
  uroporphyrinogen I + 4 H(+) = coproporphyrinogen I + 4 CO2 [RHEA:31239]

Sub-pathway: protoporphyrinogen-IX from coproporphyrinogen-III (O2 route)
Step 1 of 1: coproporphyrinogen oxidase (EC 1.3.3.3). Genes: ENSSOCG00000003113.1 (A0A8D0ERJ9)
  coproporphyrinogen III + O2 + 2 H(+) = protoporphyrinogen IX + 2 CO2 + 2 H2O [RHEA:18257]

Sub-pathway: protoporphyrin-IX from protoporphyrinogen-IX
Step 1 of 1: protoporphyrinogen oxidase (EC 1.3.3.4). Genes: ENSSOCG00000013084.1 (A0A8D0FNW6)
  protoporphyrinogen IX + 3 O2 = protoporphyrin IX + 3 H2O2 [RHEA:25576]

Not placed at a step:
Other members. Genes: ENSSOCG00000000225.1 (A0A8D0EFL6)
